Glycolysis in Ustilago bromivora

Class: Carbohydrate degradation. Proteins placed by automatic annotation (unreviewed entries).

Sub-pathway: D-glyceraldehyde 3-phosphate and glycerone phosphate from D-glucose
Step 1 of 4: hexokinase (EC 2.7.1.1); glucokinase (EC 2.7.1.2). Genes: UBRO2_02974 (A0A8H8QP44)
  D-glucose + ATP = D-glucose 6-phosphate + ADP + H(+) [RHEA:17825]
  a D-hexose + ATP = a D-hexose 6-phosphate + ADP + H(+) [RHEA:22740]
Step 1 of 4: hexokinase (EC 2.7.1.1). Genes: UBRO2_02289 (A0A8H8QLN4)
  a D-hexose + ATP = a D-hexose 6-phosphate + ADP + H(+) [RHEA:22740]
  D-fructose + ATP = D-fructose 6-phosphate + ADP + H(+) [RHEA:16125]
Step 2 of 4: glucose-6-phosphate isomerase (EC 5.3.1.9). Genes: pgi (UBRO2_05242, A0A1K0GA38)
  alpha-D-glucose 6-phosphate = beta-D-fructose 6-phosphate [RHEA:11816]
Step 3 of 4: 6-phosphofructokinase (EC 2.7.1.11). Genes: UBRO2_05799 (A0A1K0HC44)
  beta-D-fructose 6-phosphate + ATP = beta-D-fructose 1,6-bisphosphate + ADP + H(+) [RHEA:16109]
Step 4 of 4: fructose-bisphosphate aldolase (EC 4.1.2.13). Genes: UBRO2_01808 (A0A8H8QLV6)
  beta-D-fructose 1,6-bisphosphate = D-glyceraldehyde 3-phosphate + dihydroxyacetone phosphate [RHEA:14729]

Sub-pathway: D-glyceraldehyde 3-phosphate from glycerone phosphate
Step 1 of 1: triose-phosphate isomerase (EC 5.3.1.1). Genes: UBRO2_02300 (A0A1K0H3Y0), UBRO2_05216 (A0A1K0HE57)
  D-glyceraldehyde 3-phosphate = dihydroxyacetone phosphate [RHEA:18585]

Sub-pathway: pyruvate from D-glyceraldehyde 3-phosphate
Step 1 of 5: glyceraldehyde-3-phosphate dehydrogenase (phosphorylating) (EC 1.2.1.12); glyceraldehyde-3-phosphate dehydrogenase (NAD(P)(+)) (phosphorylating) (EC 1.2.1.59). Genes: UBRO2_05040 (A0A1K0FWH2)
  D-glyceraldehyde 3-phosphate + phosphate + NAD(+) = (2R)-3-phospho-glyceroyl phosphate + NADH + H(+) [RHEA:10300]
Step 3 of 5: phosphoglycerate mutase (2,3-diphosphoglycerate-dependent) (EC 5.4.2.11); phosphoglycerate mutase (2,3-diphosphoglycerate-independent) (EC 5.4.2.12). Genes: UBRO2_03783 (A0A1K0GBZ9)
  (2R)-2-phosphoglycerate = (2R)-3-phosphoglycerate [RHEA:15901]
Step 4 of 5: phosphopyruvate hydratase (EC 4.2.1.11). Genes: UBRO2_03337 (A0A1K0G510)
  (2R)-2-phosphoglycerate = phosphoenolpyruvate + H2O [RHEA:10164]
Step 5 of 5: pyruvate kinase (EC 2.7.1.40). Genes: UBRO2_01521 (A0A8H8QJ62)
  pyruvate + ATP = phosphoenolpyruvate + ADP + H(+) [RHEA:18157]
